CTP biosynthesis via salvage pathway in Catharus ustulatus

Class: Pyrimidine metabolism. Proteins placed by automatic annotation (unreviewed entries).

Sub-pathway: CTP from cytidine
Step 1 of 3: uridine/cytidine kinase (EC 2.7.1.48). Genes: UCKL1 (A0A8C3TXM9), ENSCUSG00005004505.1 (A0A8C3U304), UCK1 (A0A8C3V323)
  uridine + ATP = UMP + ADP + H(+) [RHEA:16825]
  cytidine + ATP = CMP + ADP + H(+) [RHEA:24674]
Step 1 of 3: uridine/cytidine kinase (EC 2.7.1.48). Genes: UCK2 (A0A8C3TU11)
  cytidine + ATP = CMP + ADP + H(+) [RHEA:24674]
  uridine + ATP = UMP + ADP + H(+) [RHEA:16825]
